Organism: Leptospirillum ferriphilum ML-04, genome GCF_000299235.1 (Other_Bacteria); 1 of 11 orthologous groups of one pathway present.

- GckA, Glycerate 2-kinase (COG2379; EC 2.7.1.165): LFML04_RS09370 (WP_014961629.1, 431 aa)
  (R)-glycerate + ATP = (2R)-2-phosphoglycerate + ADP + H(+)
Not found in this genome: Gdh (COG1063), Gld (COG2303), Gnl (COG3386), GntK (COG3265), GntF (COG1070), Gad (COG4948), CutA (COG1529), CutB (COG1319), CutC (COG2080), GarK (COG1929)

Pathway or system: Non-phosphorylated Entner-Doudoroff pathway.
